# MESP1
Organism: Homo sapiens
Evidence: text mining, prediction, high-throughput screens or automatic expansion of pathway diagrams; not curated as such by hand
Identifier: Q9BRJ9
Protein name: Mesoderm posterior protein 1

Text-mined or predicted regulation:
- FOXA1 (Hepatocyte nuclear factor 3-alpha) regulates transcription of MESP1 [PAZAR, DoRothEA confidence D; PMID 21572391]
- Transcription factors without a cited paper, each regulates transcription of MESP1: CTCF, E2F4, GATA3, PRDM14 [PAZAR, DoRothEA confidence D]; TFAP2C [HOCOMOCO, PAZAR, DoRothEA confidence C]